apigenin glycosides biosynthesis

Organism: Solanum lycopersicum
Source: TomatoCyc table of 20230103 (computationally predicted pathway/genome database)

Reactions in order:
1. apigenin + UDP-α-D-glucose => 7-O-β-D-glucosyl-apigenin + UDP + H+ (EC 2.4.1.81; RXN-5021)
   no enzyme is linked to this step in the database
2. 7-O-β-D-glucosyl-apigenin + malonyl-CoA => apigenin 7-O(6-malonyl-β-D-glucoside) + coenzyme A (EC 2.3.1.115; RXN-9700)
   no enzyme is linked to this step in the database
3. UDP-β-L-rhamnose + 7-O-β-D-glucosyl-apigenin => apigenin 7-O-neohesperidoside + UDP + H+ (EC 2.4.1.236; RXN-9699)
   no enzyme is linked to this step in the database
   follows step 1
4. 7-O-β-D-glucosyl-apigenin + UDP-D-apiose => H+ + 7-O-(β-D-apiofuranosyl-(1-2)-β-D-glucosyl)-apigenin + UDP (EC 2.4.2.25; FLAVONE-APIOSYLTRANSFERASE-RXN)
   no enzyme is linked to this step in the database
   follows step 1
5. UDP-α-D-glucose + 7-O-β-D-glucosyl-apigenin => apigenin-7-O-gentiobioside + UDP + H+ (EC 2.4.1.-; RXN-13800)
   enzyme: apigenin-7-O-glucoside 1,6-glucosyltransferase, encoded by Solyc01g162650.1
   follows step 1

Genes (1): Solyc01g162650

Identifier: PWY-6010
Pathway class: Flavone Biosynthesis
Linked pathways: apigenin -> luteolin biosynthesis
Expected taxonomic range: Viridiplantae
Expected taxonomic range: Viridiplantae
References: PMID 5058406, 6497385, 1939145, 16137727, 11130659, 12224601, 18645020

Summary (from the reference record of this pathway):
Flavonoids are highly diverse class of plant secondary metabolites (with about 9000 compounds have been identified so far [PMID 16137727] synthesized by the phenylpropanoid pathway. They exhibit a wide range of biological functions in higher plants such as UV protection, flower coloration, and antimicrobial activity [PMID 11130659]. They also exhibit antioxidant and anticancer properties [PMID 12224601] [PMID 18645020]. Flavones Flavones are a class of flavonoid synthesized from flavanones as the direct biosynthetical precursor. Flavone formation in various tissues of a wide range of higher and lower plant species is catalyzed by the flavone synthase belong to the plant cytochrome P450 superfamily[PMID 18645020]. The flavones can be classified into several subgroups Based on (i) hydroxylation, (ii) O-methylation, (iii) C-methylation, (iv) isoprenylation, or (v) methylenedioxy substitutions. Flavones mostly occur as 7-O-glycosides, but substitution can be found at any other hydroxylated position also
